Organism: Acetobacterium bakii. Proteins placed by automatic annotation (unreviewed entries).

Sub-pathway: cob(II)yrinate a,c-diamide from sirohydrochlorin (anaerobic route)
Step 6 of 10: cobalt-precorrin-5B (C(1))-methyltransferase (EC 2.1.1.195). Genes: cbiD (AKG39_13860, A0A0L6TY09)
  Co-precorrin-5B + S-adenosyl-L-methionine = Co-precorrin-6A + S-adenosyl-L-homocysteine [RHEA:26285]
Step 10 of 10: cobyrinate a,c-diamide synthase (glutamine-hydrolyzing) (EC 6.3.5.11). Genes: cbiA (AKG39_13880, A0A0L6U001)
  cob(II)yrinate + 2 L-glutamine + 2 ATP + 2 H2O = cob(II)yrinate a,c diamide + 2 L-glutamate + 2 ADP + 2 phosphate + 2 H(+) [RHEA:26289]

Sub-pathway: adenosylcobalamin from cob(II)yrinate a,c-diamide
Step 5 of 7: adenosylcobinamide-phosphate guanylyltransferase (EC 2.7.7.62); adenosylcobinamide kinase (EC 2.7.1.156). Genes: AKG39_13445 (A0A0L6TXU2)
  adenosylcob(III)inamide phosphate + GTP + H(+) = adenosylcob(III)inamide-GDP + diphosphate [RHEA:22712]
  adenosylcob(III)inamide + GTP = adenosylcob(III)inamide phosphate + GDP + H(+) [RHEA:15765]
  adenosylcob(III)inamide + ATP = adenosylcob(III)inamide phosphate + ADP + H(+) [RHEA:15769]
Step 7 of 7: adenosylcobinamide-GDP ribazoletransferase (EC 2.7.8.26). Genes: cobS (AKG39_14010, A0A0L6TZS5)
  alpha-ribazole + adenosylcob(III)inamide-GDP = adenosylcob(III)alamin + GMP + H(+) [RHEA:16049]
  alpha-ribazole 5'-phosphate + adenosylcob(III)inamide-GDP = adenosylcob(III)alamin 5'-phosphate + GMP + H(+) [RHEA:23560]

Not placed at a step:
Other members. Genes: AKG39_13465 (A0A0L6TXT3), cbiF (AKG39_13480, A0A0L6TXU7), cbiC (AKG39_13560, A0A0L6TXU8), cobQ (AKG39_13460, A0A0L6TXV7), cbiM (AKG39_13630, A0A0L6TXX4), AKG39_13850 (A0A0L6TXZ5), cbiC (AKG39_13870, A0A0L6TY25), cobD (AKG39_13455, A0A0L6TY35), AKG39_13645 (A0A0L6TYF9), AKG39_13865 (A0A0L6TYJ0), cbiH (AKG39_13470, A0A0L6TZU4), cbiM (AKG39_13530, A0A0L6TZV3), cbiN (AKG39_13625, A0A0L6TZW7), AKG39_13855 (A0A0L6TZZ8)

Pathway: adenosylcobalamin biosynthesis (cofactor biosynthesis) in Acetobacterium bakii.
